Purine nucleoside salvage in Rubrivirga marina

Class: Purine metabolism. Proteins placed by automatic annotation (unreviewed entries).

Other members. Genes: BSZ37_14300 (A0A271J2J0), BSZ37_17315 (A0A271J3Y9)
